Pathway: Novobiocin biosynthesis - Leptospira gorisiae
KEGG pathway lgor00401
Organism: Leptospira gorisiae (Prokaryotes > Bacteria > Spirochaetota > Leptospira)
Projected from a reference pathway through KEGG orthologs, so not all of it need apply to this organism.
Only part of this genome's gene assignments is listed here.
Class: Metabolism > Biosynthesis of other secondary metabolites

Reactions:
  L-Tyrosine <=> 3-(4-Hydroxyphenyl)pyruvate. L-Tyrosine + 2-Oxoglutarate <=> 3-(4-Hydroxyphenyl)pyruvate + L-Glutamate (R00734, EC 2.6.1.1, 2.6.1.9). Catalysed by aspartate aminotransferase: AB3N59_08835; histidinol-phosphate aminotransferase: hisC (AB3N59_06200).
